Organism: Bifidobacterium italicum. Proteins placed by automatic annotation (unreviewed entries).

Sub-pathway: (R)-pantoate from 3-methyl-2-oxobutanoate
Step 2 of 2: 2-dehydropantoate 2-reductase (EC 1.1.1.169). Genes: B1400_1043 (A0A2A2EJW5)
  (R)-pantoate + NADP(+) = 2-dehydropantoate + NADPH + H(+) [RHEA:16233]

Pathway: (R)-pantothenate biosynthesis (cofactor biosynthesis) in Bifidobacterium italicum.
